# Plxna2
Organism: Rattus norvegicus (translated from human by orthology)
Identifier: D3ZWP6

Regulation collected from pathway and interaction resources:
Sema6a acts on Plxna2 [CellChatDB, CellTalkDB, Cellinker, EMBRACE, Fantom5, Ramilowski2015, STRING, connectomeDB2020, iTALK; PMID 27533782, 18327254, 26633812]
Sema6b acts on Plxna2 [CellChatDB, Cellinker, connectomeDB2020; PMID 27533782, 26633812, 25209245]
Sema3a (Semaphorin-3A) activates Plxna2 [CellTalkDB, EMBRACE, Fantom5, HPMR, Ramilowski2015, SIGNOR, STRING, Wang, connectomeDB2020, iTALK; PMID 10934324, 10679438]
A6JR19 acts on Plxna2 [CellTalkDB, EMBRACE, Fantom5, STRING, iTALK; PMID 32196115]
Fyn acts on Plxna2 [PhosphoSite, Sparser; PMID 29091353]
Sema3c activates Plxna2 [SIGNOR; PMID 19666519]
Sema5a (Semaphorin-5A) acts on Plxna2 [Cellinker; PMID 26633812]
A6HQV2 induces transcription of Plxna2 [TFactS; PMID 19095649]
Gata6 (Transcription factor GATA-6) induces transcription of Plxna2 [ReMap, SIGNOR, DoRothEA confidence D; PMID 19666519]
Tp53 (Cellular tumor antigen p53) regulates transcription of Plxna2 [PAZAR, ReMap, DoRothEA confidence B; PMID 21394211]
Binding partners, no direction known: Cemip [HPRD, SPIKE; PMID 12421765, 17145710]; Dhx37 [HPRD, SPIKE; PMID 12421765, 17145710]; Fnbp4 [HPRD, SPIKE; PMID 12421765, 17145710]; Ubap2l [HPRD, SPIKE; PMID 12421765, 16713569]